Organism: Lactuca sativa
Source: LettuceCyc enzyme list, placed on PMN pathways by enzyme name (computationally predicted pathway/genome database)

Reactions in order:
1. a phosphate monoester + H2O => an alcohol + phosphate (EC 3.1.3.2)
   enzyme: acid phosphatase / phosphotransferase, encoded by LSAT_1_V5_GN_2_127921, LSAT_1_V5_GN_5_39280, LSAT_1_V5_GN_5_120280, LSAT_1_V5_GN_5_93640, LSAT_1_V5_GN_5_72460, LSAT_1_V5_GN_5_144781, LSAT_1_V5_GN_5_42780, LSAT_1_V5_GN_7_108720, LSAT_1_V5_GN_6_60180, LSAT_1_V5_GN_6_66480, LSAT_1_V5_GN_3_103780, LSAT_1_V5_GN_6_24281, LSAT_1_V5_GN_1_48161, LSAT_1_V5_GN_7_91781, LSAT_1_V5_GN_1_16540, LSAT_1_V5_GN_1_109681, LSAT_1_V5_GN_1_16600, LSAT_1_V5_GN_1_25300, LSAT_1_V5_GN_1_48201, LSAT_1_V5_GN_1_16580, LSAT_1_V5_GN_1_48281, LSAT_1_V5_GN_1_16560, LSAT_1_V5_GN_1_72481, LSAT_1_V5_GN_9_50860, LSAT_1_V5_GN_9_83321, LSAT_1_V5_GN_8_34720, LSAT_1_V5_GN_9_36200, LSAT_1_V5_GN_9_107640, LSAT_1_V5_GN_8_116020, LSAT_1_V5_GN_4_97800, LSAT_1_V5_GN_2_24880, LSAT_1_V5_GN_2_78180, LSAT_1_V5_GN_2_24840
   enzyme: acid phosphatase, encoded by LSAT_1_V5_GN_7_37721

Genes (34): LSAT_1_V5_GN_2_127921, LSAT_1_V5_GN_5_39280, LSAT_1_V5_GN_5_120280, LSAT_1_V5_GN_5_93640, LSAT_1_V5_GN_5_72460, LSAT_1_V5_GN_5_144781, LSAT_1_V5_GN_5_42780, LSAT_1_V5_GN_7_108720, LSAT_1_V5_GN_6_60180, LSAT_1_V5_GN_6_66480, LSAT_1_V5_GN_3_103780, LSAT_1_V5_GN_7_37721, LSAT_1_V5_GN_6_24281, LSAT_1_V5_GN_1_48161, LSAT_1_V5_GN_7_91781, LSAT_1_V5_GN_1_16540, LSAT_1_V5_GN_1_109681, LSAT_1_V5_GN_1_16600, LSAT_1_V5_GN_1_25300, LSAT_1_V5_GN_1_48201, LSAT_1_V5_GN_1_16580, LSAT_1_V5_GN_1_48281, LSAT_1_V5_GN_1_16560, LSAT_1_V5_GN_1_72481, LSAT_1_V5_GN_9_50860, LSAT_1_V5_GN_9_83321, LSAT_1_V5_GN_8_34720, LSAT_1_V5_GN_9_36200, LSAT_1_V5_GN_9_107640, LSAT_1_V5_GN_8_116020, LSAT_1_V5_GN_4_97800, LSAT_1_V5_GN_2_24880, LSAT_1_V5_GN_2_78180, LSAT_1_V5_GN_2_24840

This is the pathway phosphate acquisition

Identifier: PWY-6348
Pathway class: Phosphorus Compound Metabolism
Evidence in the reference record: computational

Summary (from the reference record of this pathway):
General Background Plant growth and development requires macro and micronutrients, some of which are available only from external sources like the soil in which they grow. Phosphorous is one such essential macronutrient, it is usually absorbed and utilized by the plants in the form of phosphate (also known as inorganic phosphate, or Pi) [PMID 18713395]. Many soils are deficient in phosphate, leading to phosphate starvation for plants growing in them. Plants develop several strategies to overcome phosphate limitation, including morphological, biochemical and physiological responses to enhance the acquisition of this vital macronutrient. These combined responses enhance the chances of plants to survive the prospects of phosphate starvation. Due to continous leaching, ancient soils are known to become limited in the availability of phosphate. Once absorbed, the phosphate is utilized inside the cells at optimum cellular concentration for the various developmental and biochemical processes. Phosphate acquisition is a complicated process and has various modified routes. The phosphate homeostasis is maintained by acquisition, limited consumption and effective recycling, when the supply and demand is not equitable. The molecular basis for these strategies is being studied in a number of species [PMID 19168668]. The Gulf Ryegrass is an ideal model plant as it hyperaccumulates phosphate utilizing multiple acquisition and mobilization systems under varying phosphate regimes [PMID 1882180]. In some plants the chief enzymes that partcipate in the transport and recycling of phosphate are developmentally regulated [PMID 12021284]. About This Pathway The Purple Acid Phosphatases (PAP's) are said to play a role in phosphate salvaging when cells are depleted or starved of phosphate and under oxidative stress. Thus PAP's are crucial for the cellular metabolism and energy transduction processes. PAP's have also been isolated from mammalian and fungal sources, although the physiological function of these enzymes has yet to be established [PMID 10510276]. Genes encoding such enzymes are also present in some bacteria, including cyanobacteria, but their role is not clear. It has been suggested that they prevent damage caused by generated by invaded host cells (mycobacteria) or by the light-harvesting complex (cyanobacteria) [PMID 11024303]. However, the enzyme of Burkholderia cenocepacia J2315 is induced by lack of phosphate and excreted from the cell, suggesting it may be involved in phosphate acquisition [PMID 19376213]. The PAP enzymes may exist in two forms: the inactive purple form, where the redox-active iron is in the ferric state, and the active pink form, where the iron is reduced to the ferrous state.The PAP's are expressed in a tissue specific manner and often exist as isozymes [PMID 16244908, 15375722]. The isozymes exhibit variation in molecular structure, substrate specficity and localization. Some PAP's, such as alkaline peroxidase / purple acid phosphatase from Solanum lycopersicum, are multifunctional enzymes that have both a purple acid phosphatase and an alkaline peroxidase function. These enzymes are hypothesized to function in the production of reactive oxygen species (ROS) [PMID 12473124]. The phosphatase and oxygen radical-generating activities of PAP's are functionally independent, similar to those of mammalian PAP [PMID 11890682].
